A KEGG organism pathway
Organism: Halobacillus shinanisalinarum (Prokaryotes > Bacteria > Bacilli > Halobacillus)
Projected from a reference pathway through KEGG orthologs, so not all of it need apply to this organism.

Reaction sequence 1:
(1) Pyruvate + Thiamin diphosphate => 2-(alpha-Hydroxyethyl)thiamine diphosphate. Pyruvate + Thiamin diphosphate <=> 2-(alpha-Hydroxyethyl)thiamine diphosphate + CO2 (R00014, EC 1.2.4.1). Catalysed by pyruvate dehydrogenase E1 component subunit alpha: pdhA (MUO14_21945); pyruvate dehydrogenase E1 component subunit beta: MUO14_16385, MUO14_21950.
(2) 2-(alpha-Hydroxyethyl)thiamine diphosphate + Enzyme N6-(lipoyl)lysine <=> [Dihydrolipoyllysine-residue acetyltransferase] S-acetyldihydrolipoyllysine + Thiamin diphosphate (R03270, EC 1.2.4.1). Catalysed by pyruvate dehydrogenase E1 component subunit alpha: pdhA; pyruvate dehydrogenase E1 component subunit beta: MUO14_16385, MUO14_21950.
(3) [Dihydrolipoyllysine-residue acetyltransferase] S-acetyldihydrolipoyllysine <=> Acetyl-CoA + Enzyme N6-(dihydrolipoyl)lysine. Acetyl-CoA + Enzyme N6-(dihydrolipoyl)lysine <=> CoA + [Dihydrolipoyllysine-residue acetyltransferase] S-acetyldihydrolipoyllysine (R02569, EC 2.3.1.12). Catalysed by pyruvate dehydrogenase E2 component (dihydrolipoyllysine-residue acetyltransferase): MUO14_16390, MUO14_21955.
- Alternative to steps 1-3: Pyruvate => Acetyl-CoA. Pyruvate + CoA + NAD+ <=> Acetyl-CoA + CO2 + NADH + H+ (R00209, EC 1.2.1.104). Catalysed by pyruvate dehydrogenase E1 component subunit alpha: pdhA; pyruvate dehydrogenase E1 component subunit beta: MUO14_16385, MUO14_21950; dihydrolipoyl dehydrogenase: lpdA (MUO14_01360), lpdA (MUO14_21960); pyruvate dehydrogenase E2 component (dihydrolipoyllysine-residue acetyltransferase): MUO14_16390, MUO14_21955.
(4) Enzyme N6-(dihydrolipoyl)lysine <=> Enzyme N6-(lipoyl)lysine. Enzyme N6-(dihydrolipoyl)lysine + NAD+ <=> Enzyme N6-(lipoyl)lysine + NADH + H+ (R07618, EC 1.8.1.4). Catalysed by dihydrolipoyl dehydrogenase: lpdA.

Reaction sequence 2 (genes listed for only part of it):
(1) alpha-D-Glucose => alpha-D-Glucose 6-phosphate. ATP + alpha-D-Glucose <=> ADP + alpha-D-Glucose 6-phosphate (R01786, EC 2.7.1.2). Catalysed by glucokinase: MUO14_06490, MUO14_15425.
(2) alpha-D-Glucose 6-phosphate <=> D-Fructose 6-phosphate (R13199, EC 5.3.1.9). Catalysed by glucose-6-phosphate isomerase: MUO14_04440.
(3) D-Fructose 6-phosphate => D-Fructose 1,6-bisphosphate. ATP + D-Fructose 6-phosphate <=> ADP + D-Fructose 1,6-bisphosphate (R00756, EC 2.7.1.11). Catalysed by 6-phosphofructokinase 1: pfkA (MUO14_03880).
(4) D-Fructose 1,6-bisphosphate <=> Glycerone phosphate + D-Glyceraldehyde 3-phosphate (R01068, EC 4.1.2.13). Catalysed by fructose-bisphosphate aldolase, class I: MUO14_15845; fructose-bisphosphate aldolase, class II: fba (MUO14_08645).
(5) Glycerone phosphate <=> D-Glyceraldehyde 3-phosphate. D-Glyceraldehyde 3-phosphate <=> Glycerone phosphate (R01015, EC 5.3.1.1). Catalysed by triosephosphate isomerase (TIM): tpiA (MUO14_05060).
(6) D-Glyceraldehyde 3-phosphate <=> 3-Phospho-D-glyceroyl phosphate. D-Glyceraldehyde 3-phosphate + Orthophosphate + NAD+ <=> 3-Phospho-D-glyceroyl phosphate + NADH + H+ (R01061, EC 1.2.1.12, 1.2.1.59). Catalysed by glyceraldehyde 3-phosphate dehydrogenase (phosphorylating): gap (MUO14_05070); glyceraldehyde-3-phosphate dehydrogenase (NAD(P)+) (phosphorylating): MUO14_03810. Alternatively: D-Glyceraldehyde 3-phosphate + Orthophosphate + NADP+ <=> 3-Phospho-D-glyceroyl phosphate + NADPH + H+ (R01063, EC 1.2.1.59). Catalysed by glyceraldehyde-3-phosphate dehydrogenase (NAD(P)+) (phosphorylating): MUO14_03810.
(7) 3-Phospho-D-glyceroyl phosphate <=> 3-Phospho-D-glycerate. Reaction R01512. No gene is listed for this step.
(8) 3-Phospho-D-glycerate <=> 2-Phospho-D-glycerate. 2-Phospho-D-glycerate <=> 3-Phospho-D-glycerate (R01518, EC 5.4.2.11). Catalysed by 2,3-bisphosphoglycerate-dependent phosphoglycerate mutase: MUO14_00430.
(9) 2-Phospho-D-glycerate <=> Phosphoenolpyruvate. 2-Phospho-D-glycerate <=> Phosphoenolpyruvate + H2O (R00658, EC 4.2.1.11). Catalysed by enolase 1/2/3: eno (MUO14_05050).
(10) Phosphoenolpyruvate => Pyruvate. ATP + Pyruvate <=> ADP + Phosphoenolpyruvate (R00200, EC 2.7.1.40). Catalysed by pyruvate kinase: pyk (MUO14_03875).

Reaction sequence 3 (genes listed for only part of it):
(1) Oxaloacetate => Phosphoenolpyruvate. ATP + Oxaloacetate <=> ADP + Phosphoenolpyruvate + CO2 (R00341, EC 4.1.1.49). Catalysed by phosphoenolpyruvate carboxykinase (ATP): pckA (MUO14_04335).
(2) Phosphoenolpyruvate <=> 2-Phospho-D-glycerate. Reaction R00658 (eno), as in step 9 of reaction sequence 2.
(3) 2-Phospho-D-glycerate <=> 3-Phospho-D-glycerate. Reaction R01518 (MUO14_00430), as in step 8 of reaction sequence 2.
(4) 3-Phospho-D-glycerate <=> 3-Phospho-D-glyceroyl phosphate. Reaction R01512. No gene is listed for this step.
(5) 3-Phospho-D-glyceroyl phosphate <=> D-Glyceraldehyde 3-phosphate. Reaction R01061 (gap, MUO14_03810), as in step 6 of reaction sequence 2. Alternatively: Reaction R01063 (MUO14_03810), as in step 6 of reaction sequence 2.
(6) D-Glyceraldehyde 3-phosphate <=> Glycerone phosphate. Reaction R01015 (tpiA), as in step 5 of reaction sequence 2.
(7) Glycerone phosphate + D-Glyceraldehyde 3-phosphate <=> D-Fructose 1,6-bisphosphate. Reaction R01068 (MUO14_15845, fba), as in step 4 of reaction sequence 2.
(8) D-Fructose 1,6-bisphosphate => D-Fructose 6-phosphate. D-Fructose 1,6-bisphosphate + H2O <=> D-Fructose 6-phosphate + Orthophosphate (R00762, EC 3.1.3.11). Catalysed by fructose-1,6-bisphosphatase II: glpX (MUO14_04575), glpX (MUO14_08625).

Further reactions:
- beta-D-Glucose => beta-D-Glucose 6-phosphate. ATP + beta-D-Glucose <=> ADP + beta-D-Glucose 6-phosphate (R01600, EC 2.7.1.2). Catalysed by glucokinase: MUO14_06490, MUO14_15425.
- alpha-D-Glucose 6-phosphate <=> beta-D-Glucose 6-phosphate (R02739, EC 5.3.1.9). Catalysed by glucose-6-phosphate isomerase: MUO14_04440.
- alpha-D-Glucose 6-phosphate <=> beta-D-Fructose 6-phosphate (R02740, EC 5.3.1.9). Catalysed by glucose-6-phosphate isomerase: MUO14_04440.
- Pyruvate <=> Phosphoenolpyruvate. ATP + Pyruvate + Orthophosphate <=> AMP + Phosphoenolpyruvate + Diphosphate (R00206, EC 2.7.9.1). Catalysed by pyruvate, orthophosphate dikinase: ppdK (MUO14_07140).
- Acetate => Acetyl-CoA. ATP + Acetate + CoA <=> AMP + Diphosphate + Acetyl-CoA (R00235, EC 6.2.1.1). Catalysed by acetyl-CoA synthetase: MUO14_00175, acsA (MUO14_11930), acsA (MUO14_14250), MUO14_19120.
- Acetaldehyde <=> Acetate. Acetaldehyde + NAD+ + H2O <=> Acetate + NADH + H+ (R00710, EC 1.2.1.3). Catalysed by aldehyde dehydrogenase (NAD+): MUO14_01250, MUO14_07530, MUO14_08815, MUO14_16755, MUO14_17645, MUO14_18615.
- Acetaldehyde <=> Acetate. Acetaldehyde + NADP+ + H2O <=> Acetate + NADPH + H+ (R00711, EC 1.2.1.-). Catalysed by aldehyde dehydrogenase: MUO14_10205.
- Ethanol <=> Acetaldehyde. Ethanol + NAD+ <=> Acetaldehyde + NADH + H+ (R00754, EC 1.1.1.1). Catalysed by S-(hydroxymethyl)glutathione dehydrogenase / alcohol dehydrogenase: MUO14_12855.
- D-Glucose 1-phosphate <=> alpha-D-Glucose 6-phosphate (R00959, EC 5.4.2.2). Catalysed by phosphoglucomutase: MUO14_05660.
- D-Glucose => alpha-D-Glucose 6-phosphate. Protein N(pi)-phospho-L-histidine + D-Glucose <=> Protein histidine + alpha-D-Glucose 6-phosphate (R02738, EC 2.7.1.199). Catalysed by sugar PTS system EIIA component: MUO14_09885, MUO14_10150; glucose PTS system EIICBA or EIICB component: ptsG (MUO14_19535).
- Salicin => Salicin 6-phosphate. Protein N(pi)-phospho-L-histidine + Salicin <=> Protein histidine + Salicin 6-phosphate (R04394, EC 2.7.1.-). Catalysed by sugar PTS system EIIA component: MUO14_09885, MUO14_10150.
- Salicin 6-phosphate => beta-D-Glucose 6-phosphate. Salicin 6-phosphate + H2O <=> Salicyl alcohol + beta-D-Glucose 6-phosphate (R05134, EC 3.2.1.86). Catalysed by 6-phospho-beta-glucosidase: MUO14_06210, MUO14_06440; 6-phospho-beta-glucosidase: MUO14_06445, MUO14_07450.
- Arbutin => Arbutin 6-phosphate. Protein N(pi)-phospho-L-histidine + Arbutin <=> Protein histidine + Arbutin 6-phosphate (R05132, EC 2.7.1.-). Catalysed by sugar PTS system EIIA component: MUO14_09885, MUO14_10150.
- Arbutin 6-phosphate => beta-D-Glucose 6-phosphate. Arbutin 6-phosphate + H2O <=> Hydroquinone + beta-D-Glucose 6-phosphate (R05133, EC 3.2.1.86). Catalysed by 6-phospho-beta-glucosidase: MUO14_06210, MUO14_06440; 6-phospho-beta-glucosidase: MUO14_06445, MUO14_07450.

Compounds on the reference map, across all species:
Pyruvate; Acetyl-CoA; D-Glucose; Acetate; Oxaloacetate; Thiamin diphosphate; Phosphoenolpyruvate; Acetaldehyde; D-Fructose 6-phosphate; D-Glucose 1-phosphate; Glycerone phosphate; D-Glyceraldehyde 3-phosphate; (S)-Lactate; 3-Phospho-D-glycerate; beta-D-Glucose; 3-Phospho-D-glyceroyl phosphate; alpha-D-Glucose; D-Fructose 1,6-bisphosphate; Ethanol; 2-Phospho-D-glycerate; alpha-D-Glucose 6-phosphate; 2,3-Bisphospho-D-glycerate; beta-D-Glucose 6-phosphate; Salicin; 2-(alpha-Hydroxyethyl)thiamine diphosphate; Arbutin; Arbutin 6-phosphate; Salicin 6-phosphate; Enzyme N6-(lipoyl)lysine; Enzyme N6-(dihydrolipoyl)lysine; [Dihydrolipoyllysine-residue acetyltransferase] S-acetyldihydrolipoyllysine

This pathway is Glycolysis / Gluconeogenesis - Halobacillus shinanisalinarum.
KEGG pathway hshi00010
Class: Metabolism > Carbohydrate metabolism

Glycolysis is the process of converting glucose into pyruvate and generating small amounts of ATP (energy) and NADH (reducing power). It is a central pathway that produces important precursor metabolites: six-carbon compounds of glucose-6P and fructose-6P and three-carbon compounds of glycerone-P, glyceraldehyde-3P, glycerate-3P, phosphoenolpyruvate, and pyruvate. Acetyl-CoA, another important precursor metabolite, is produced by oxidative decarboxylation of pyruvate. When the enzyme genes of this pathway are examined in completely sequenced genomes, the reaction steps of three-carbon compounds from glycerone-P to pyruvate form a conserved core module, which is found in almost all organisms and which sometimes contains operon structures in bacterial genomes. Gluconeogenesis is a synthesis pathway of glucose from noncarbohydrate precursors. It is essentially a reversal of glycolysis with minor variations of alternative paths.

Modules complete in this genome:
- Pyruvate oxidation, pyruvate => acetyl-CoA (M00307)

Related pathways:
- Citrate cycle (TCA cycle); Pentose phosphate pathway; Starch and sucrose metabolism; Pyruvate metabolism; Propanoate metabolism; Carbon fixation by Calvin cycle
